One subsystem of AGORA2 Paenibacillus alvei DSM 29, a genome-scale metabolic model of Paenibacillus alvei DSM 29, version 2.01: 4 reactions and 7 genes.
Reactions are grouped by the subsystem they have in other AGORA2 strains.

reaction | equation | compartment | EC | gene rule | PMID
Aminobutyraldehyde Dehydrogenase | 4-Aminobutanal + H2O + NAD+ => 4-Aminobutanoate + 2 H+ + NADH | cytoplasm | 1.2.1.-, 1.2.1.19, 1.2.1.3 | g.25496.CDS.3229 or g.25496.CDS.5665 or g.25496.CDS.41 or g.25496.CDS.56 or g.25496.CDS.514 or g.25496.CDS.5301 | -
4-Aminobutyraldehyde:nad[c]+ oxidoreductase | 4-Aminobutanal + H2O + NADP+ <=> 4-Aminobutanoate + 2 H+ + NADPH | cytoplasm | 1.2.1.3 | g.25496.CDS.41 or g.25496.CDS.514 or g.25496.CDS.56 or g.25496.CDS.3229 or g.25496.CDS.5665 | -
Aspartate 1-Decarboxylase | L-aspartate + H+ => beta-alanine + CO2 | cytoplasm | 4.1.1.11, 4.1.1.15 | 1206781.3.2882.peg | -
Beta-Aminopropion Aldehyde:NAD+ Oxidoreductase | beta-Aminopropion aldehyde + H2O + NAD+ => beta-alanine + 2 H+ + NADH | cytoplasm | - | g.25496.CDS.41 or g.25496.CDS.514 or g.25496.CDS.56 or g.25496.CDS.3229 or g.25496.CDS.5665 | -

Subsystem: Beta-alanine metabolism